Pathway: Betalain biosynthesis - Ricinus communis (castor bean)
KEGG pathway rcu00965
Organism: Ricinus communis (castor bean) (Eukaryotes > Plants > Eudicots > Spurge family)
The steps and any description are KEGG's general ones. This genome's genes are matched to them by orthology.
Class: Metabolism > Biosynthesis of other secondary metabolites

Betalains are water-soluble nitrogen-containing pigments that are present in plants belonging to the order Caryophyllales (such as cactus and amaranth families) and in higher fungi. They contain betalamic acid as the chromophore and are classified into two types: betacyanins and betaxanthins. Betacyanins contain a cyclo-DOPA residue and exhibit red/violet coloration, while betaxanthins contain different amino acids or amino side chains and exhibit a yellow/orange coloration. The condensation of betalamic acid with amino acids (including cyclo-DOPA or amines) in plants is a spontaneous reaction, not an enzyme-catalyzed reaction.

## Reactions
3,4-Dihydroxy-L-phenylalanine => 4,5-seco-Dopa. 3,4-Dihydroxy-L-phenylalanine + Oxygen <=> 4,5-seco-Dopa (R08836, EC 1.13.11.-). Catalysed by 4,5-DOPA dioxygenase extradiol: 8285003.
3,4-Dihydroxy-L-phenylalanine => Dopamine. 3,4-Dihydroxy-L-phenylalanine <=> Dopamine + CO2 (R02080, EC 4.1.1.28). Catalysed by aromatic-L-amino-acid/L-tryptophan decarboxylase: 8266698, 8277124.

## Compounds on the reference map, across all species
L-Tyrosine; 3,4-Dihydroxy-L-phenylalanine; Dopamine; 3-Methoxytyramine; 2-Carboxy-2,3-dihydro-5,6-dihydroxyindole; Amaranthin; Betalamic acid; Betanidin; Betanin; Celosianin II; Dopaxanthin; Gomphrenin-I; Lampranthin II; Miraxanthin-V; Portulacaxanthin II; cyclo-Dopa 5-O-glucoside; cyclo-Dopa-glucuronylglucoside; Dopaxanthin quinone; 3-Methoxytyramine-betaxanthin; Dopamine quinone; 2-Descarboxy-cyclo-dopa; 2-Descarboxy-betanidin; 4,5-seco-Dopa

## Related pathways
Phenylalanine, tyrosine and tryptophan biosynthesis
